# RNA biosynthesis > RNA polymerase II-dependent transcription > transcription initiation > TFIIf basal transcription factor heterodimer > subunit alpha

Organism: Marchantia polymorpha
Source: MapMan bin assignment (PLAZA 5.0)

Genes assigned to this bin (1):
- Mapoly0105s0015

Identifier: 15.3.3.4.1
Parent bin: RNA biosynthesis > RNA polymerase II-dependent transcription > transcription initiation > TFIIf basal transcription factor heterodimer
